RNA degradation - Arcobacter iocasae
KEGG pathway aie03018
Organism: Arcobacter iocasae (Prokaryotes > Bacteria > Campylobacterota > Arcobacter)
Genes are placed on KEGG's reference pathway by orthology. The organism may not use every step.
Only part of this genome's gene assignments is listed here.
Class: Genetic Information Processing > Folding, sorting and degradation

The correct processing, quality control and turnover of cellular RNA molecules are critical to many aspects in the expression of genetic information. In eukaryotes, two major pathways of mRNA decay exist and both pathways are initiated by poly(A) shortening of the mRNA. In the 5' to 3' pathway, this is followed by decapping which then permits the 5' to 3' exonucleolytic degradation of transcripts. In the 3' to 5' pathway, the exosome, a large multisubunit complex, plays a key role. The exosome exists in archaeal cells, too. In bacteria, endoribonuclease E, a key enzyme involved in RNA decay and processing, organizes a protein complex called degradosome. RNase E or R interacts with the phosphate-dependent exoribonuclease polynucleotide phosphorylase, DEAD-box helicases, and additional factors in the RNA-degrading complex.

Genes:
LXN10_15135: polyribonucleotide nucleotidyltransferase [K00962; EC 2.7.7.8]
eno (LXN10_05675): enolase 1/2/3 [K01689; EC 4.2.1.11]
rho (LXN10_04655): transcription termination factor Rho [K03628]
recQ (LXN10_04480): ATP-dependent DNA helicase RecQ [K03654; EC 5.6.2.4]
dnaK (LXN10_05325): molecular chaperone DnaK [K04043]
groL (LXN10_09955): chaperonin GroEL [K04077; EC 5.6.1.7]
rny (LXN10_01155): ribonucrease Y [K18682; EC 3.1.-.-]
ppk2 (LXN10_02840): polyphosphate kinase [K22468; EC 2.7.4.34]
ppk2 (LXN10_02845): polyphosphate kinase [K22468; EC 2.7.4.34]
